Pantothenate and CoA biosynthesis - Helcococcus ovis
KEGG pathway hov00770
Organism: Helcococcus ovis (Prokaryotes > Bacteria > other Bacillota > Helcococcus)
Derived from the reference map by orthology, which does not show that the pathway is active here.
Class: Metabolism > Metabolism of cofactors and vitamins

[Coenzyme A biosynthesis, pantothenate => CoA (module M00120, complete in this genome)]
(1) Pantothenate => D-4'-Phosphopantothenate. ATP + Pantothenate <=> ADP + D-4'-Phosphopantothenate (R03018, EC 2.7.1.33). Catalysed by type III pantothenate kinase: EQF90_003095.
(2) D-4'-Phosphopantothenate => (R)-4'-Phosphopantothenoyl-L-cysteine. CTP + D-4'-Phosphopantothenate + L-Cysteine <=> CMP + Diphosphate + (R)-4'-Phosphopantothenoyl-L-cysteine (R04231, EC 6.3.2.5). Catalysed by phosphopantothenoylcysteine decarboxylase / phosphopantothenate---cysteine ligase: coaBC (EQF90_003565).
(3) (R)-4'-Phosphopantothenoyl-L-cysteine => Pantetheine 4'-phosphate. (R)-4'-Phosphopantothenoyl-L-cysteine <=> Pantetheine 4'-phosphate + CO2 (R03269, EC 4.1.1.36). Catalysed by phosphopantothenoylcysteine decarboxylase / phosphopantothenate---cysteine ligase: coaBC.
(4) Pantetheine 4'-phosphate <=> Dephospho-CoA. ATP + Pantetheine 4'-phosphate <=> Diphosphate + Dephospho-CoA (R03035, EC 2.7.7.3). Catalysed by pantetheine-phosphate adenylyltransferase: coaD (EQF90_003360).
(5) Dephospho-CoA => CoA. ATP + Dephospho-CoA <=> ADP + CoA (R00130, EC 2.7.1.24). Catalysed by dephospho-CoA kinase: coaE (EQF90_002650).

[Further reactions]
* Pantetheine => Pantetheine 4'-phosphate. ATP + Pantetheine <=> ADP + Pantetheine 4'-phosphate (R02971, EC 2.7.1.33). Catalysed by type III pantothenate kinase: EQF90_003095.
* N-((R)-Pantothenoyl)-L-cysteine => (R)-4'-Phosphopantothenoyl-L-cysteine. ATP + N-((R)-Pantothenoyl)-L-cysteine <=> ADP + (R)-4'-Phosphopantothenoyl-L-cysteine (R04391, EC 2.7.1.33). Catalysed by type III pantothenate kinase: EQF90_003095.

[Modules complete in this genome]
* Coenzyme A biosynthesis, pantothenate => CoA (M00120)
